MapMan bin: Redox homeostasis > controlled reactive oxygen generation
Species: Marchantia polymorpha
Database: MapMan bin assignment (MapMan store resource 538)
Identifier: 10.1
Parent bin: Redox homeostasis
Child terms with annotated genes: Redox homeostasis > controlled reactive oxygen generation > NADPH-oxidase (Rboh) (2); Redox homeostasis > controlled reactive oxygen generation > xanthine dehydrogenase (1)

Redox homeostasis > controlled reactive oxygen generation > NADPH-oxidase (Rboh) (2):
mapoly0258s0001 mapoly0046s0097

Redox homeostasis > controlled reactive oxygen generation > xanthine dehydrogenase (1):
mapoly0014s0136
